A KEGG organism pathway
Organism: Biomphalaria glabrata (bloodfluke planorb) (Eukaryotes > Animals > other Protostomes > Mollusks)
Genes are placed on KEGG's reference pathway by orthology. The organism may not use every step.

[Reaction sequence 1 (genes listed for only part of it)]
1) 5-Phospho-alpha-D-ribose 1-diphosphate + L-Glutamine => 5-Phosphoribosylamine. 5-Phosphoribosylamine + Diphosphate + L-Glutamate <=> L-Glutamine + 5-Phospho-alpha-D-ribose 1-diphosphate + H2O (R01072, EC 2.4.2.14). Catalysed by amidophosphoribosyltransferase: 106051196.
2) 5-Phosphoribosylamine => 5'-Phosphoribosylglycinamide. ATP + 5-Phosphoribosylamine + Glycine <=> ADP + Orthophosphate + 5'-Phosphoribosylglycinamide (R04144, EC 6.3.4.13). Catalysed by phosphoribosylamine--glycine ligase / phosphoribosylglycinamide formyltransferase / phosphoribosylformylglycinamidine cyclo-ligase: 106056062.
3) 5'-Phosphoribosylglycinamide => 5'-Phosphoribosyl-N-formylglycinamide. 10-Formyltetrahydrofolate + 5'-Phosphoribosylglycinamide <=> Tetrahydrofolate + 5'-Phosphoribosyl-N-formylglycinamide (R04325, EC 2.1.2.2). Catalysed by phosphoribosylamine--glycine ligase / phosphoribosylglycinamide formyltransferase / phosphoribosylformylglycinamidine cyclo-ligase: 106056062.
4) 5'-Phosphoribosyl-N-formylglycinamide => 2-(Formamido)-N1-(5'-phosphoribosyl)acetamidine. ATP + 5'-Phosphoribosyl-N-formylglycinamide + L-Glutamine + H2O <=> ADP + Orthophosphate + 2-(Formamido)-N1-(5'-phosphoribosyl)acetamidine + L-Glutamate (R04463, EC 6.3.5.3). Catalysed by phosphoribosylformylglycinamidine synthase: 106064387.
5) 2-(Formamido)-N1-(5'-phosphoribosyl)acetamidine => Aminoimidazole ribotide. ATP + 2-(Formamido)-N1-(5'-phosphoribosyl)acetamidine <=> ADP + Orthophosphate + Aminoimidazole ribotide (R04208, EC 6.3.3.1). Catalysed by phosphoribosylamine--glycine ligase / phosphoribosylglycinamide formyltransferase / phosphoribosylformylglycinamidine cyclo-ligase: 106056062.
6) Aminoimidazole ribotide => 5-Carboxyamino-1-(5-phospho-D-ribosyl)imidazole. Reaction R07404. No gene is listed for this step.
7) 5-Carboxyamino-1-(5-phospho-D-ribosyl)imidazole <=> 1-(5-Phospho-D-ribosyl)-5-amino-4-imidazolecarboxylate. Reaction R07405. No gene is listed for this step.
- Alternative to steps 6-7: Aminoimidazole ribotide <=> 1-(5-Phospho-D-ribosyl)-5-amino-4-imidazolecarboxylate. 1-(5-Phospho-D-ribosyl)-5-amino-4-imidazolecarboxylate <=> Aminoimidazole ribotide + CO2 (R04209, EC 4.1.1.21). Catalysed by phosphoribosylaminoimidazole carboxylase / phosphoribosylaminoimidazole-succinocarboxamide synthase: 106051207.
8) 1-(5-Phospho-D-ribosyl)-5-amino-4-imidazolecarboxylate <=> 1-(5'-Phosphoribosyl)-5-amino-4-(N-succinocarboxamide)-imidazole. ATP + 1-(5-Phospho-D-ribosyl)-5-amino-4-imidazolecarboxylate + L-Aspartate <=> ADP + Orthophosphate + 1-(5'-Phosphoribosyl)-5-amino-4-(N-succinocarboxamide)-imidazole (R04591, EC 6.3.2.6). Catalysed by phosphoribosylaminoimidazole carboxylase / phosphoribosylaminoimidazole-succinocarboxamide synthase: 106051207.
9) 1-(5'-Phosphoribosyl)-5-amino-4-(N-succinocarboxamide)-imidazole <=> 1-(5'-Phosphoribosyl)-5-amino-4-imidazolecarboxamide. 1-(5'-Phosphoribosyl)-5-amino-4-(N-succinocarboxamide)-imidazole <=> Fumarate + 1-(5'-Phosphoribosyl)-5-amino-4-imidazolecarboxamide (R04559, EC 4.3.2.2). Catalysed by adenylosuccinate lyase: 106056258.
10) 1-(5'-Phosphoribosyl)-5-amino-4-imidazolecarboxamide => 1-(5'-Phosphoribosyl)-5-formamido-4-imidazolecarboxamide. 10-Formyltetrahydrofolate + 1-(5'-Phosphoribosyl)-5-amino-4-imidazolecarboxamide <=> Tetrahydrofolate + 1-(5'-Phosphoribosyl)-5-formamido-4-imidazolecarboxamide (R04560, EC 2.1.2.3). Catalysed by phosphoribosylaminoimidazolecarboxamide formyltransferase / IMP cyclohydrolase: 106070536.
11) 1-(5'-Phosphoribosyl)-5-formamido-4-imidazolecarboxamide <=> IMP. IMP + H2O <=> 1-(5'-Phosphoribosyl)-5-formamido-4-imidazolecarboxamide (R01127, EC 3.5.4.10). Catalysed by phosphoribosylaminoimidazolecarboxamide formyltransferase / IMP cyclohydrolase: 106070536.

[Reaction sequence 2]
1) AMP => IMP. AMP + H2O <=> IMP + Ammonia (R00181, EC 3.5.4.6). Catalysed by AMP deaminase: 106054686.
2) IMP => Inosine. IMP + H2O <=> Inosine + Orthophosphate (R01126, EC 3.1.3.5). Catalysed by 5'-nucleotidase: 106057018, 106073328, 106078667; 5'-nucleotidase: 106053533.
3) From the substrate of step 1: AMP => Adenosine. AMP + H2O <=> Adenosine + Orthophosphate (R00183, EC 3.1.3.5). Catalysed by 5'-nucleotidase: 106057018, 106073328, 106078667; 5'-nucleotidase: 106053533.
4) Adenosine => Inosine. Adenosine + H2O <=> Inosine + Ammonia (R01560, EC 3.5.4.4). Catalysed by purine-nucleoside/S-methyl-5'-thioadenosine phosphorylase / adenosine deaminase: 106065383; adenosine deaminase CECR1: 106060930, 106061521, 106074399, 106052158, 106075189.
5) Inosine <=> Hypoxanthine. Inosine + Orthophosphate <=> Hypoxanthine + alpha-D-Ribose 1-phosphate (R01863, EC 2.4.2.1). Catalysed by purine-nucleoside phosphorylase: 106057906, 106050162; purine-nucleoside/S-methyl-5'-thioadenosine phosphorylase / adenosine deaminase: 106065383.
6) Hypoxanthine => Xanthine. Hypoxanthine + NAD+ + H2O <=> Xanthine + NADH + H+ (R01768, EC 1.17.1.4). Catalysed by xanthine dehydrogenase/oxidase: 106056807, 106056890, 106056891, 106059682, 106059685, 106061888, 106062035, 106053189, 106054344, 106054458, 106055410. Alternatively: Hypoxanthine + Oxygen + H2O <=> Xanthine + Hydrogen peroxide (R01769, EC 1.17.3.2). Catalysed by xanthine dehydrogenase/oxidase: 106056807, 106056890, 106056891, 106059682, 106059685, 106061888, 106062035, 106053189, 106054344, 106054458, 106055410.
7) Xanthine => Urate. Xanthine + NAD+ + H2O <=> Urate + NADH + H+ (R02103, EC 1.17.1.4). Catalysed by xanthine dehydrogenase/oxidase: 106056807, 106056890, 106056891, 106059682, 106059685, 106061888, 106062035, 106053189, 106054344, 106054458, 106055410. Alternatively: Xanthine + H2O + Oxygen <=> Urate + Hydrogen peroxide (R02107, EC 1.17.3.2). Catalysed by xanthine dehydrogenase/oxidase: 106056807, 106056890, 106056891, 106059682, 106059685, 106061888, 106062035, 106053189, 106054344, 106054458, 106055410.

[Reaction sequence 3]
1) IMP => N6-(1,2-Dicarboxyethyl)-AMP. GTP + IMP + L-Aspartate <=> GDP + Orthophosphate + N6-(1,2-Dicarboxyethyl)-AMP (R01135, EC 6.3.4.4). Catalysed by adenylosuccinate synthase: 106057235.
2) N6-(1,2-Dicarboxyethyl)-AMP => AMP. N6-(1,2-Dicarboxyethyl)-AMP <=> Fumarate + AMP (R01083, EC 4.3.2.2). Catalysed by adenylosuccinate lyase: 106056258.
3) AMP <=> ADP. ATP + AMP <=> 2 ADP (R00127, EC 2.7.4.3). Catalysed by adenylate kinase: 106058474, 106061869, 106065688; adenylate kinase: 106061602; adenylate/nucleoside-diphosphate kinase: 106064580. Alternatively: Nucleoside triphosphate + AMP <=> NDP + ADP (R00333, EC 2.7.4.10). Catalysed by nucleoside-triphosphate--adenylate kinase: 106053153.
4) ADP <=> ATP. ATP + NDP <=> ADP + Nucleoside triphosphate (R00331, EC 2.7.4.6). Catalysed by nucleoside-diphosphate kinase: 106057656, 106070048, 106065215; adenylate/nucleoside-diphosphate kinase: 106064580.

[Reaction sequence 4]
1) IMP => Xanthosine 5'-phosphate. IMP + NAD+ + H2O <=> Xanthosine 5'-phosphate + NADH + H+ (R01130, EC 1.1.1.205). Catalysed by IMP dehydrogenase: 106054122.
2) Xanthosine 5'-phosphate => GMP. ATP + Xanthosine 5'-phosphate + Ammonia <=> AMP + Diphosphate + GMP (R01230, EC 6.3.5.2). Catalysed by GMP synthase (glutamine-hydrolysing): 106066402. Alternatively: ATP + Xanthosine 5'-phosphate + L-Glutamine + H2O <=> AMP + Diphosphate + GMP + L-Glutamate (R01231, EC 6.3.5.2). Catalysed by GMP synthase (glutamine-hydrolysing): 106066402.
3) GMP <=> GDP. ATP + GMP <=> ADP + GDP (R00332, EC 2.7.4.8). Catalysed by guanylate kinase: 106068790.
4) GDP <=> GTP. ATP + GDP <=> ADP + GTP (R00330, EC 2.7.4.6). Catalysed by nucleoside-diphosphate kinase: 106057656, 106070048, 106065215; adenylate/nucleoside-diphosphate kinase: 106064580.

[Reaction sequence 5]
1) ADP => dADP. dADP + Thioredoxin disulfide + H2O <=> Thioredoxin + ADP (R02017, EC 1.17.4.1). Catalysed by ribonucleoside-diphosphate reductase subunit M1: 106058807, 106058826; ribonucleoside-diphosphate reductase subunit M2: 106067401.
2) dADP <=> dATP. ATP + dADP <=> ADP + dATP (R01137, EC 2.7.4.6). Catalysed by nucleoside-diphosphate kinase: 106057656, 106070048, 106065215; adenylate/nucleoside-diphosphate kinase: 106064580.
3) New starting compound: GDP => dGDP. dGDP + Thioredoxin disulfide + H2O <=> GDP + Thioredoxin (R02019, EC 1.17.4.1). Catalysed by ribonucleoside-diphosphate reductase subunit M1: 106058807, 106058826; ribonucleoside-diphosphate reductase subunit M2: 106067401.
4) dGDP <=> dGTP. ATP + dGDP <=> ADP + dGTP (R01857, EC 2.7.4.6). Catalysed by nucleoside-diphosphate kinase: 106057656, 106070048, 106065215; adenylate/nucleoside-diphosphate kinase: 106064580.
5) New starting compound: CDP => dCDP. dCDP + Thioredoxin disulfide + H2O <=> Thioredoxin + CDP (R02024, EC 1.17.4.1). Catalysed by ribonucleoside-diphosphate reductase subunit M1: 106058807, 106058826; ribonucleoside-diphosphate reductase subunit M2: 106067401.
6) dCDP => dCTP. ATP + dCDP <=> ADP + dCTP (R02326, EC 2.7.4.6). Catalysed by nucleoside-diphosphate kinase: 106057656, 106070048, 106065215; adenylate/nucleoside-diphosphate kinase: 106064580.
7) New starting compound: UDP => dUDP. dUDP + Thioredoxin disulfide + H2O <=> Thioredoxin + UDP (R02018, EC 1.17.4.1). Catalysed by ribonucleoside-diphosphate reductase subunit M1: 106058807, 106058826; ribonucleoside-diphosphate reductase subunit M2: 106067401.
8) dUDP => dUTP. ATP + dUDP <=> ADP + dUTP (R02331, EC 2.7.4.6). Catalysed by nucleoside-diphosphate kinase: 106057656, 106070048, 106065215; adenylate/nucleoside-diphosphate kinase: 106064580.

[Reaction sequence 6 (genes listed for only part of it)]
1) GMP => Guanosine. GMP + H2O <=> Guanosine + Orthophosphate (R01227, EC 3.1.3.5). Catalysed by 5'-nucleotidase: 106057018, 106073328, 106078667; 5'-nucleotidase: 106053533.
2) Guanosine <=> Guanine. Guanosine + Orthophosphate <=> Guanine + alpha-D-Ribose 1-phosphate (R02147, EC 2.4.2.1). Catalysed by purine-nucleoside phosphorylase: 106057906, 106050162; purine-nucleoside/S-methyl-5'-thioadenosine phosphorylase / adenosine deaminase: 106065383.
3) Guanine => Xanthine. Reaction R01676. No gene is listed for this step.
4) Xanthine => Urate. Reaction R02103 (106056807, 106056890, 106056891, 106059682, 106059685, 106061888, 106062035, 106053189, 106054344, 106054458, 106055410), as in step 7 of reaction sequence 2. Alternatively: Reaction R02107 (106056807, 106056890, 106056891, 106059682, 106059685, 106061888, 106062035, 106053189, 106054344, 106054458, 106055410), as in step 7 of reaction sequence 2.

[Further reactions]
- D-Ribose 5-phosphate => 5-Phospho-alpha-D-ribose 1-diphosphate. ATP + D-Ribose 5-phosphate <=> AMP + 5-Phospho-alpha-D-ribose 1-diphosphate (R01049, EC 2.7.6.1). Catalysed by ribose-phosphate pyrophosphokinase: 106056791.
- 1-(5'-Phosphoribosyl)-5-amino-4-imidazolecarboxamide <=> 5-Amino-4-imidazolecarboxyamide. 1-(5'-Phosphoribosyl)-5-amino-4-imidazolecarboxamide + Diphosphate <=> 5-Amino-4-imidazolecarboxyamide + 5-Phospho-alpha-D-ribose 1-diphosphate (R04378, EC 2.4.2.7). Catalysed by adenine phosphoribosyltransferase: 106061811.
- Hypoxanthine => IMP. IMP + Diphosphate <=> Hypoxanthine + 5-Phospho-alpha-D-ribose 1-diphosphate (R01132, EC 2.4.2.8). Catalysed by hypoxanthine phosphoribosyltransferase: 106060467.
- Adenine <=> Deoxyadenosine. Deoxyadenosine + Orthophosphate <=> Adenine + 2-Deoxy-D-ribose 1-phosphate (R02557, EC 2.4.2.1). Catalysed by purine-nucleoside phosphorylase: 106057906, 106050162.
- dAMP <=> dADP. ATP + dAMP <=> ADP + dADP (R01547, EC 2.7.4.3). Catalysed by adenylate kinase: 106058474, 106061869, 106065688; adenylate kinase: 106061602; adenylate/nucleoside-diphosphate kinase: 106064580.
- dAMP <=> Deoxyadenosine. dAMP + H2O <=> Deoxyadenosine + Orthophosphate (R02088, EC 3.1.3.5, 3.1.3.89). Catalysed by 5'-nucleotidase: 106057018, 106073328, 106078667; 5'-deoxynucleotidase: 106069313, 106055569; 5'-nucleotidase: 106053533.
- Deoxyadenosine => Deoxyinosine. Deoxyadenosine + H2O <=> Deoxyinosine + Ammonia (R02556, EC 3.5.4.4). Catalysed by adenosine deaminase CECR1: 106060930, 106061521, 106074399, 106052158, 106075189.
- Deoxyinosine <=> Hypoxanthine. Deoxyinosine + Orthophosphate <=> Hypoxanthine + 2-Deoxy-D-ribose 1-phosphate (R02748, EC 2.4.2.1). Catalysed by purine-nucleoside phosphorylase: 106057906, 106050162.
- Adenine => 8-Hydroxyadenine. Adenine + NAD+ + H2O <=> 8-Hydroxyadenine + NADH + H+ (R12987, EC 1.17.1.4). Catalysed by xanthine dehydrogenase/oxidase: 106056807, 106056890, 106056891, 106059682, 106059685, 106061888, 106062035, 106053189, 106054344, 106054458, 106055410.
- 8-Hydroxyadenine => 2,8-Dihydroxyadenine. 8-Hydroxyadenine + NAD+ + H2O <=> 2,8-Dihydroxyadenine + NADH + H+ (R12988, EC 1.17.1.4). Catalysed by xanthine dehydrogenase/oxidase: 106056807, 106056890, 106056891, 106059682, 106059685, 106061888, 106062035, 106053189, 106054344, 106054458, 106055410.
- 8-Hydroxyadenine => 2,8-Dihydroxyadenine. 8-Hydroxyadenine + H2O + Oxygen <=> 2,8-Dihydroxyadenine + Hydrogen peroxide (R12990, EC 1.17.3.2). Catalysed by xanthine dehydrogenase/oxidase: 106056807, 106056890, 106056891, 106059682, 106059685, 106061888, 106062035, 106053189, 106054344, 106054458, 106055410.
- Adenine => 8-Hydroxyadenine. Adenine + H2O + Oxygen <=> 8-Hydroxyadenine + Hydrogen peroxide (R12989, EC 1.17.3.2). Catalysed by xanthine dehydrogenase/oxidase: 106056807, 106056890, 106056891, 106059682, 106059685, 106061888, 106062035, 106053189, 106054344, 106054458, 106055410.
- AMP <=> Adenine. AMP + Diphosphate <=> Adenine + 5-Phospho-alpha-D-ribose 1-diphosphate (R00190, EC 2.4.2.7). Catalysed by adenine phosphoribosyltransferase: 106061811.
- Adenosine <=> AMP. ATP + Adenosine <=> ADP + AMP (R00185, EC 2.7.1.20). Catalysed by adenosine kinase: 106057879, 106073830.
- Adenosine <=> Adenine. Adenosine + Orthophosphate <=> Adenine + alpha-D-Ribose 1-phosphate (R01561, EC 2.4.2.1). Catalysed by purine-nucleoside phosphorylase: 106057906, 106050162; purine-nucleoside/S-methyl-5'-thioadenosine phosphorylase / adenosine deaminase: 106065383.
- Xanthine => Xanthosine 5'-phosphate. Xanthosine 5'-phosphate + Diphosphate <=> Xanthine + 5-Phospho-alpha-D-ribose 1-diphosphate (R02142, EC 2.4.2.8). Catalysed by hypoxanthine phosphoribosyltransferase: 106060467.
- Xanthosine 5'-phosphate => Xanthosine. Xanthosine 5'-phosphate + H2O <=> Xanthosine + Orthophosphate (R02719, EC 3.1.3.5). Catalysed by 5'-nucleotidase: 106057018, 106073328, 106078667; 5'-nucleotidase: 106053533.
- Xanthosine <=> Xanthine. Xanthosine + Orthophosphate <=> Xanthine + alpha-D-Ribose 1-phosphate (R02297, EC 2.4.2.1). Catalysed by purine-nucleoside phosphorylase: 106057906, 106050162.
- Urea => HCO3- + Ammonia. Urea + 2 H2O <=> HCO3- + 2 Ammonia (R13420, EC 3.5.1.5). Catalysed by urease: 106062876.
- ADP => AMP. ADP + H2O <=> AMP + Orthophosphate (R00122, EC 3.6.1.5). Catalysed by apyrase: 106068536.
- P1,P4-Bis(5'-adenosyl)tetraphosphate => ATP. P1,P4-Bis(5'-adenosyl)tetraphosphate + H2O <=> ATP + AMP (R00184, EC 3.6.1.17). Catalysed by bis(5'-nucleosidyl)-tetraphosphatase: 106068560.
- ATP => ADP. ATP + H2O <=> ADP + Orthophosphate (R00086, EC 3.6.1.15, 3.6.1.5). Catalysed by apyrase: 106068536; nucleoside-triphosphatase: 106053754.
- ATP => 3',5'-Cyclic AMP. ATP <=> 3',5'-Cyclic AMP + Diphosphate (R00089, EC 4.6.1.1). Catalysed by adenylate cyclase 1: 106067245; adenylate cyclase 2: 106067294; adenylate cyclase 3: 106067539; adenylate cyclase 5: 106061562; adenylate cyclase 9: 106058937.
- 3',5'-Cyclic AMP => AMP. 3',5'-Cyclic AMP + H2O <=> AMP (R00191, EC 3.1.4.17, 3.1.4.53). Catalysed by cAMP-specific phosphodiesterase 4: 106059246; dual 3',5'-cyclic-AMP and -GMP phosphodiesterase 11: 106060643; calcium/calmodulin-dependent 3',5'-cyclic nucleotide phosphodiesterase: 106069684; high affinity cAMP-specific 3',5'-cyclic phosphodiesterase 7: 106074072; high affinity cAMP-specific and IBMX-insensitive 3',5'-cyclic phosphodiesterase 8: 106065025; cAMP and cAMP-inhibited cGMP 3',5'-cyclic phosphodiesterase 10: 106066461; cGMP-inhibited 3',5'-cyclic phosphodiesterase A: 106066324.
- GMP => IMP. IMP + Ammonia + NADP+ <=> GMP + NADPH + H+ (R01134, EC 1.7.1.7). Catalysed by GMP reductase: 106053256.
- Guanine => GMP. GMP + Diphosphate <=> Guanine + 5-Phospho-alpha-D-ribose 1-diphosphate (R01229, EC 2.4.2.8). Catalysed by hypoxanthine phosphoribosyltransferase: 106060467.
- GDP => GMP. GDP + H2O <=> GMP + Orthophosphate (R00328, EC 3.6.1.5, 3.6.1.6). Catalysed by apyrase: 106068536; ectonucleoside triphosphate diphosphohydrolase 5/6: 106056870; soluble calcium-activated nucleotidase 1: 106057153.
- dGTP => dGMP. dGTP + H2O <=> dGMP + Diphosphate (R01855, EC 3.6.1.-). Catalysed by XTP/dITP diphosphohydrolase: 106050428.
- dGMP <=> Deoxyguanosine. dGMP + H2O <=> Deoxyguanosine + Orthophosphate (R01968, EC 3.1.3.5, 3.1.3.89). Catalysed by 5'-nucleotidase: 106057018, 106073328, 106078667; 5'-deoxynucleotidase: 106069313, 106055569; 5'-nucleotidase: 106053533.
- dGMP <=> dGDP. ATP + dGMP <=> ADP + dGDP (R02090, EC 2.7.4.8). Catalysed by guanylate kinase: 106068790.
- N6-Succino-2-amino-2'-deoxyadenylate => dZMP. N6-Succino-2-amino-2'-deoxyadenylate <=> dZMP + Fumarate (R12851, EC 4.3.2.2). Catalysed by adenylosuccinate lyase: 106056258.
- dZMP => dZDP. dZMP + ATP <=> dZDP + ADP (R12852, EC 2.7.4.8). Catalysed by guanylate kinase: 106068790.
- dZDP => dZTP. dZDP + ATP <=> dZTP + ADP (R12853, EC 2.7.4.6). Catalysed by nucleoside-diphosphate kinase: 106057656, 106070048, 106065215.
- Deoxyguanosine <=> Guanine. Deoxyguanosine + Orthophosphate <=> Guanine + 2-Deoxy-D-ribose 1-phosphate (R01969, EC 2.4.2.1). Catalysed by purine-nucleoside phosphorylase: 106057906, 106050162.
- GTP => GDP. GTP + H2O <=> GDP + Orthophosphate (R00335, EC 3.6.1.5). Catalysed by apyrase: 106068536.
- Guanosine 3'-diphosphate 5'-triphosphate <=> Guanosine 3',5'-bis(diphosphate). Guanosine 3'-diphosphate 5'-triphosphate + H2O <=> Guanosine 3',5'-bis(diphosphate) + Orthophosphate (R03409, EC 3.6.1.11). Catalysed by exopolyphosphatase: 106073143.
- GTP => 3',5'-Cyclic GMP. GTP <=> 3',5'-Cyclic GMP + Diphosphate (R00434, EC 4.6.1.1, 4.6.1.2). Catalysed by guanylate cyclase, other: 106053278; adenylate cyclase 1: 106067245; adenylate cyclase 2: 106067294; adenylate cyclase 3: 106067539; adenylate cyclase 5: 106061562; adenylate cyclase 9: 106058937; guanylate cyclase soluble subunit alpha: 106058259; guanylate cyclase soluble subunit beta: 106058274, 106058340, 106051598; atrial natriuretic peptide receptor 1: 106067685, 106069564, 106071376, 106060921, 106060958, 106061632, 106052800; atrial natriuretic peptide receptor 2: 106067796, 106079815, 106066187.
- 3',5'-Cyclic GMP => GMP. 3',5'-Cyclic GMP + H2O <=> GMP (R01234, EC 3.1.4.17, 3.1.4.35). Catalysed by dual 3',5'-cyclic-AMP and -GMP phosphodiesterase 11: 106060643; calcium/calmodulin-dependent 3',5'-cyclic nucleotide phosphodiesterase: 106069684; retinal rod rhodopsin-sensitive cGMP 3',5'-cyclic phosphodiesterase subunit delta: 106060661; high affinity cGMP-specific 3',5'-cyclic phosphodiesterase 9: 106074013; cAMP and cAMP-inhibited cGMP 3',5'-cyclic phosphodiesterase 10: 106066461; cGMP-inhibited 3',5'-cyclic phosphodiesterase A: 106066324.
- GTP => P1,P4-Bis(5'-guanosyl) tetraphosphate. P1,P4-Bis(5'-guanosyl) tetraphosphate + H2O <=> GTP + GMP (R01232, EC 3.6.1.17). Catalysed by bis(5'-nucleosidyl)-tetraphosphatase: 106068560.
- P1,P3-Bis(5'-adenosyl) triphosphate => ADP. P1,P3-Bis(5'-adenosyl) triphosphate + H2O <=> ADP + AMP (R00187, EC 3.6.1.29). Catalysed by bis(5'-adenosyl)-triphosphatase: 106077806; ectonucleotide pyrophosphatase/phosphodiesterase family member 4: 106067240, 106067269.
- ITP => IDP. ITP + H2O <=> IDP + Orthophosphate (R00719, EC 3.6.1.5). Catalysed by apyrase: 106068536.
- IDP <=> ITP. ATP + IDP <=> ADP + ITP (R00722, EC 2.7.4.6). Catalysed by nucleoside-diphosphate kinase: 106057656, 106070048, 106065215; adenylate/nucleoside-diphosphate kinase: 106064580.
- ITP => IMP. ITP + H2O <=> IMP + Diphosphate (R00720, EC 3.6.1.66). Catalysed by XTP/dITP diphosphohydrolase: 106050428.
- IDP => IMP. IDP + H2O <=> IMP + Orthophosphate (R00961, EC 3.6.1.5, 3.6.1.6, 3.6.1.64). Catalysed by apyrase: 106068536; ectonucleoside triphosphate diphosphohydrolase 5/6: 106056870; soluble calcium-activated nucleotidase 1: 106057153; U8 snoRNA-decapping enzyme: 106052081.
- ADP-ribose => D-Ribose 5-phosphate. ADP-ribose + H2O <=> AMP + D-Ribose 5-phosphate (R01054, EC 3.6.1.13, 3.6.1.53). Catalysed by manganese-dependent ADP-ribose/CDP-alcohol diphosphatase: 106056255, 106058336; ADP-ribose diphosphatase: 106078323.
- alpha-D-Ribose 1-phosphate <=> D-Ribose 5-phosphate (R01057, EC 5.4.2.2, 5.4.2.7). Catalysed by phosphoglucomutase: 106064351; phosphoglucomutase / phosphopentomutase: 106068484.
- P1,P4-Bis(5'-xanthosyl) tetraphosphate => XTP. P1,P4-Bis(5'-xanthosyl) tetraphosphate + H2O <=> XTP + Xanthosine 5'-phosphate (R02805, EC 3.6.1.17). Catalysed by bis(5'-nucleosidyl)-tetraphosphatase: 106068560.
- XTP => Xanthosine 5'-phosphate. XTP + H2O <=> Xanthosine 5'-phosphate + Diphosphate (R02720, EC 3.6.1.66). Catalysed by XTP/dITP diphosphohydrolase: 106050428.
- dIDP <=> dITP. ATP + dIDP <=> ADP + dITP (R03530, EC 2.7.4.6). Catalysed by nucleoside-diphosphate kinase: 106057656, 106070048, 106065215; adenylate/nucleoside-diphosphate kinase: 106064580.
- dITP => 2'-Deoxyinosine 5'-phosphate. dITP + H2O <=> 2'-Deoxyinosine 5'-phosphate + Diphosphate (R03531, EC 3.6.1.66). Catalysed by XTP/dITP diphosphohydrolase: 106050428.
- dIDP => 2'-Deoxyinosine 5'-phosphate. dIDP + H2O <=> 2'-Deoxyinosine 5'-phosphate + Orthophosphate (R10235, EC 3.6.1.64). Catalysed by U8 snoRNA-decapping enzyme: 106052081.
- Sulfate => Adenylyl sulfate. ATP + Sulfate <=> Diphosphate + Adenylyl sulfate (R00529, EC 2.7.7.4). Catalysed by 3'-phosphoadenosine 5'-phosphosulfate synthase: 106056096.
- Adenylyl sulfate => 3'-Phosphoadenylyl sulfate. ATP + Adenylyl sulfate <=> ADP + 3'-Phosphoadenylyl sulfate (R00509, EC 2.7.1.25). Catalysed by 3'-phosphoadenosine 5'-phosphosulfate synthase: 106056096.

[Compounds on the reference map, across all species]
ATP; ADP; CO2; Ammonia; AMP; GDP; Glycine; DNA; GTP; RNA; Glyoxylate; 3'-Phosphoadenylyl sulfate; Adenosine 3',5'-bisphosphate; Sulfate; L-Glutamine; ITP; Urea; IDP; D-Ribose 5-phosphate; 5-Phospho-alpha-D-ribose 1-diphosphate; IMP; dATP; GMP; Adenine; Carbamoyl phosphate; dADP; Oxalate; Adenosine; Adenylyl sulfate; Guanine; Hypoxanthine; dGTP; HCO3-; Inosine; ADP-ribose; Deoxyguanosine; dAMP; dGDP; dGMP; Urate; Xanthine; Guanosine; Allantoate; Deoxyadenosine; 3',5'-Cyclic AMP; (S)-Ureidoglycolate; alpha-D-Ribose 1-phosphate; Xanthosine 5'-phosphate; XTP; Oxalureate; 3',5'-Cyclic GMP; Guanosine 3',5'-bis(diphosphate); P1,P4-Bis(5'-adenosyl)tetraphosphate; P1,P4-Bis(5'-guanosyl) tetraphosphate; dIDP; dITP; 3'-AMP; Oxamate; Xanthosine; (S)-Ureidoglycine; (R)(-)-Allantoin; (S)-Allantoin; 2',3'-Cyclic AMP; N-Formiminoglycine; 5-Phosphoribosylamine; Aminoimidazole ribotide; Adenosine tetraphosphate; Inosine 5'-tetraphosphate; N6-(1,2-Dicarboxyethyl)-AMP; 5'-Phosphoribosylglycinamide; 5-Amino-4-imidazolecarboxyamide; 5'-Phosphoribosyl-N-formylglycinamide; P1,P4-Bis(5'-xanthosyl) tetraphosphate; Guanosine 3'-diphosphate 5'-triphosphate; 2-(Formamido)-N1-(5'-phosphoribosyl)acetamidine; 1-(5'-Phosphoribosyl)-5-amino-4-imidazolecarboxamide; 1-(5'-Phosphoribosyl)-5-formamido-4-imidazolecarboxamide; 1-(5-Phospho-D-ribosyl)-5-amino-4-imidazolecarboxylate; 1-(5'-Phosphoribosyl)-5-amino-4-(N-succinocarboxamide)-imidazole; 5-Aminoimidazole; Deoxyinosine; Urate-3-ribonucleoside; 5-Ureido-4-imidazole carboxylate; 5-Amino-4-imidazole carboxylate; Acetyl adenylate; Guanosine 3'-phosphate; 2',3'-Cyclic GMP; Imidazolone; 2'-Deoxyinosine 5'-phosphate; P1,P3-Bis(5'-adenosyl) triphosphate; 5'-Benzoylphosphoadenosine; 5'-Butyrylphosphoinosine; 5-Hydroxyisourate; 5-Hydroxy-2-oxo-4-ureido-2,5-dihydro-1H-imidazole-5-carboxylate; 5-Carboxyamino-1-(5-phospho-D-ribosyl)imidazole; N6-Succino-2-amino-2'-deoxyadenylate; dZMP; dZDP; dZTP; 8-Hydroxyadenine; 2,8-Dihydroxyadenine

Name of this pathway: Purine metabolism - Biomphalaria glabrata (bloodfluke planorb)
KEGG pathway bgt00230
Class: Metabolism > Nucleotide metabolism

[Modules complete in this genome]
- De novo purine biosynthesis, PRPP + glutamine => IMP (M00048)
- Adenine ribonucleotide biosynthesis, IMP => ADP,ATP (M00049)
- Guanine ribonucleotide biosynthesis, IMP => GDP,GTP (M00050)
- Deoxyribonucleotide biosynthesis, ADP/GDP/CDP/UDP => dATP/dGTP/dCTP/dUTP (M00053)
- PRPP biosynthesis, ribose-5P => PRPP (M00005)
- Adenine ribonucleotide degradation, AMP => Urate (M00958)

[Related pathways]
- Pentose phosphate pathway; Arginine biosynthesis; Alanine, aspartate and glutamate metabolism; Glycine, serine and threonine metabolism; Histidine metabolism; Glyoxylate and dicarboxylate metabolism; Thiamine metabolism; Riboflavin metabolism; Folate biosynthesis
